# Protein modification > glycosylation > N-linked glycosylation > complex N-glycan maturation > class-II glucosidase II heterodimer

Organism: Carica papaya
Source: MapMan bin assignment (PLAZA 5.0)

Protein modification > glycosylation > N-linked glycosylation > complex N-glycan maturation > class-II glucosidase II heterodimer > subunit alpha (1):
Cpa.g.sc37.16

Protein modification > glycosylation > N-linked glycosylation > complex N-glycan maturation > class-II glucosidase II heterodimer > subunit beta (1):
Cpa.g.sc119.26

Identifier: 18.1.1.6.2
Parent bin: Protein modification > glycosylation > N-linked glycosylation > complex N-glycan maturation
Child terms with annotated genes: Protein modification > glycosylation > N-linked glycosylation > complex N-glycan maturation > class-II glucosidase II heterodimer > subunit alpha (1); Protein modification > glycosylation > N-linked glycosylation > complex N-glycan maturation > class-II glucosidase II heterodimer > subunit beta (1)
